Methane metabolism - Candidatus Fermentithermobacillus carboniphilus
KEGG pathway fcz00680
Organism: Candidatus Fermentithermobacillus carboniphilus (Prokaryotes > Bacteria > other Bacillota > Fermentithermobacillus)
The steps and any description are KEGG's general ones. This genome's genes are matched to them by orthology.
Only part of this genome's gene assignments is listed here.
Class: Metabolism > Energy metabolism

Formaldehyde assimilation, ribulose monophosphate pathway (module M00345, partly present):
1) D-Ribulose 5-phosphate + Formaldehyde => D-arabino-Hex-3-ulose 6-phosphate. Reaction R05338.
2) D-arabino-Hex-3-ulose 6-phosphate => D-Fructose 6-phosphate. Reaction R05339.
3) D-Fructose 6-phosphate => D-Fructose 1,6-bisphosphate. ATP + D-Fructose 6-phosphate <=> ADP + D-Fructose 1,6-bisphosphate (R00756, EC 2.7.1.11). Catalysed by 6-phosphofructokinase 1: pfkA (IMF26_03070).
4) D-Fructose 1,6-bisphosphate <=> D-Glyceraldehyde 3-phosphate. D-Fructose 1,6-bisphosphate <=> Glycerone phosphate + D-Glyceraldehyde 3-phosphate (R01068, EC 4.1.2.13). Catalysed by fructose 1,6-bisphosphate aldolase/phosphatase: IMF26_10595; fructose-bisphosphate aldolase, class II: IMF26_04700, IMF26_09105; fructose-bisphosphate aldolase / 2-amino-3,7-dideoxy-D-threo-hept-6-ulosonate synthase: IMF26_04705.

Further reactions:
* L-Serine => Hydroxypyruvate. L-Serine + Glyoxylate <=> Hydroxypyruvate + Glycine (R00588, EC 2.6.1.45). Catalysed by alanine-glyoxylate transaminase / serine-glyoxylate transaminase / serine-pyruvate transaminase: IMF26_03145.
* 2-Phospho-D-glycerate <=> Phosphoenolpyruvate. 2-Phospho-D-glycerate <=> Phosphoenolpyruvate + H2O (R00658, EC 4.2.1.11). Catalysed by enolase 1/2/3: eno (IMF26_05340).
* D-Fructose 1,6-bisphosphate => D-Fructose 6-phosphate. D-Fructose 1,6-bisphosphate + H2O <=> D-Fructose 6-phosphate + Orthophosphate (R00762, EC 3.1.3.11). Catalysed by fructose 1,6-bisphosphate aldolase/phosphatase: IMF26_10595; fructose-1,6-bisphosphatase II: glpX (IMF26_09115).
* O-Phospho-L-serine => L-Serine. O-Phospho-L-serine + H2O <=> L-Serine + Orthophosphate (R00582, EC 3.1.3.3). Catalysed by phosphoserine phosphatase: IMF26_03705.
* 2-Phospho-D-glycerate <=> 3-Phospho-D-glycerate (R01518, EC 5.4.2.12). Catalysed by 2,3-bisphosphoglycerate-independent phosphoglycerate mutase: IMF26_05345.
* Acetyl-CoA => Pyruvate. 2 Reduced ferredoxin + Acetyl-CoA + CO2 + 2 H+ <=> 2 Oxidized ferredoxin + Pyruvate + CoA (R01196, EC 1.2.7.1). Catalysed by pyruvate ferredoxin oxidoreductase alpha subunit: porA (IMF26_06930); pyruvate ferredoxin oxidoreductase beta subunit: IMF26_06925; pyruvate ferredoxin oxidoreductase delta subunit: IMF26_06935; pyruvate ferredoxin oxidoreductase gamma subunit: IMF26_06940.
* (R)-(Homo)2-citrate => cis-(Homo)2-aconitate. (R)-(Homo)2-citrate <=> cis-(Homo)2-aconitate + H2O (R10392, EC 4.2.1.114). Catalysed by methanogen homoaconitase large subunit: IMF26_08905.
* cis-(Homo)2-aconitate => (-)-threo-Iso(homo)2-citrate. cis-(Homo)2-aconitate + H2O <=> (-)-threo-Iso(homo)2-citrate (R10393, EC 4.2.1.114). Catalysed by methanogen homoaconitase large subunit: IMF26_08905.
* (R)-(Homo)3-citrate => cis-(Homo)3-aconitate. (R)-(Homo)3-citrate <=> cis-(Homo)3-aconitate + H2O (R10395, EC 4.2.1.114). Catalysed by methanogen homoaconitase large subunit: IMF26_08905.
* cis-(Homo)3-aconitate => (-)-threo-Iso(homo)3-citrate. cis-(Homo)3-aconitate + H2O <=> (-)-threo-Iso(homo)3-citrate (R10396, EC 4.2.1.114). Catalysed by methanogen homoaconitase large subunit: IMF26_08905.
